# RrC20502_p1 targets

Organism: Raphanus raphanistrum
Source: PlantRegMap
Method: promoter scan with the factor's binding motif, no further support

Genes with the motif in their promoter (383):
RrC7821_p2, RrC466_p4, RrC4693_p2, RrC8233_p1, RrC1014_p1, RrC6076_p2, RrC45_p3, RrC9261_p1, RrC26613_p1, RrC7312_p2, RrC10550_p2, RrC93_p4, RrC1287_p1, RrC3039_p2, RrC342_p7, RrC9321_p1, RrC1494_p3, RrC4554_p3, RrC918_p1, RrC6821_p1, RrC23258_p1, RrC823_p1, RrC24709_p1, RrC11510_p2, RrC1923_p1,
RrC74_p2, RrC6204_p4, RrC3034_p1, RrC285_p6, RrC9847_p2, RrC7858_p2, RrC30_p9, RrC45119_p1, RrC4717_p3, RrC1435_p3, RrC1266_p5, RrC864_p1, RrC2753_p1, RrC140_p8, RrC2099_p1, RrC1616_p2, RrC2604_p1, RrC27100_p1, RrC149_p9, RrC1642_p2, RrC1377_p5, RrC2267_p3, RrC1805_p4, RrC14984_p1, RrC699_p1,
RrC393_p6, RrC5167_p2, RrC8687_p3, RrC5125_p2, RrC8779_p2, RrC2500_p1, RrC1760_p2, RrC1800_p2, RrC7304_p2, RrC2174_p2, RrC3083_p2, RrC8315_p1, RrC4247_p3, RrC23850_p1, RrC5442_p1, RrC15228_p1, RrC18022_p1, RrC3677_p2, RrC1702_p4, RrC2695_p2, RrC501_p2, RrC2743_p4, RrC2913_p1, RrC10425_p1, RrC9171_p2,
RrC11_p13, RrC2587_p2, RrC5560_p2, RrC786_p2, RrC896_p6, RrC1482_p3, RrC4730_p1, RrC6417_p1, RrC1706_p4, RrC13935_p1, RrC55_p1, RrC22989_p1, RrC622_p3, RrC268_p6, RrC10882_p3, RrC20932_p1, RrC115_p10, RrC193_p11, RrC1326_p2, RrC19029_p1, RrC8816_p2, RrC8110_p2, RrC9847_p1, RrC3936_p6, RrC20089_p1,
RrC635_p1, RrC467_p5, RrC199_p11, RrC224_p4, RrC22356_p1, RrC719_p3, RrC3944_p5, RrC12634_p1, RrC380_p13, RrC4240_p1, RrC4669_p1, RrC18022_p2, RrC22150_p1, RrC7372_p1, RrC4483_p4, RrC1545_p5, RrC4696_p1, RrC29359_p1, RrC19109_p1, RrC2604_p2, RrC14027_p1, RrC6096_p2, RrC4155_p2, RrC1322_p1, RrC1534_p5,
RrC4715_p2, RrC16422_p1, RrC2930_p1, RrC19434_p1, RrC945_p1, RrC2704_p2, RrC136_p2, RrC7487_p2, RrC6561_p1, RrC1283_p6, RrC10882_p2, RrC8479_p1, RrC13602_p1, RrC6527_p1, RrC57377_p1, RrC4528_p2, RrC546_p10, RrC1538_p2, RrC9770_p1, RrC5199_p3, RrC15769_p1, RrC6051_p3, RrC34052_p1, RrC167_p4, RrC23550_p1,
RrC4133_p2, RrC30772_p1, RrC8216_p2, RrC1378_p2, RrC18_p3, RrC178_p2, RrC28897_p1, RrC31612_p1, RrC9509_p2, RrC216_p4, RrC4821_p2, RrC7917_p2, RrC3567_p3, RrC5744_p2, RrC24_p6, RrC1581_p3, RrC3457_p4, RrC7151_p1, RrC1283_p5, RrC10755_p1, RrC1893_p1, RrC32369_p1, RrC11964_p1, RrC2923_p3, RrC3545_p1,
RrC5538_p3, RrC4830_p2, RrC16679_p1, RrC2425_p2, RrC6742_p1, RrC6005_p3, RrC11988_p1, RrC359_p5, RrC6887_p2, RrC3974_p2, RrC832_p8, RrC1246_p3, RrC15394_p1, RrC18846_p1, RrC10228_p1, RrC24172_p1, RrC3567_p2, RrC2910_p1, RrC22540_p1, RrC2078_p6, RrC1571_p3, RrC619_p3, RrC2377_p3, RrC31_p3, RrC6034_p2,
RrC22289_p2, RrC359_p6, RrC24129_p1, RrC157_p5, RrC26598_p1, RrC2238_p4, RrC173_p7, RrC9710_p1, RrC359_p4, RrC1942_p1, RrC9931_p1, RrC1558_p4, RrC4604_p3, RrC12506_p2, RrC712_p3, RrC224_p3, RrC15644_p1, RrC13936_p1, RrC15295_p2, RrC8481_p1, RrC13609_p1, RrC30373_p1, RrC1_p5, RrC23025_p1, RrC612_p1,
RrC10212_p1, RrC719_p6, RrC606_p9, RrC2212_p1, RrC815_p1, RrC43352_p1, RrC415_p2, RrC11706_p2, RrC2049_p6, RrC3811_p2, RrC1319_p3, RrC5781_p1, RrC14928_p1, RrC4761_p1, RrC752_p2, RrC4565_p6, RrC25623_p1, RrC12455_p2, RrC11649_p1, RrC424_p7, RrC169_p11, RrC1716_p2, RrC68_p11, RrC3403_p1, RrC3204_p2,
RrC6577_p1, RrC3946_p3, RrC3014_p3, RrC2205_p1, RrC23081_p1, RrC4420_p1, RrC974_p4, RrC5096_p1, RrC2575_p1, RrC16637_p1, RrC8960_p1, RrC402_p1, RrC685_p7, RrC13812_p2, RrC355_p4, RrC8458_p1, RrC11981_p1, RrC2206_p2, RrC4642_p1, RrC861_p7, RrC4806_p2, RrC642_p3, RrC13480_p1, RrC7312_p1, RrC3677_p1,
RrC6520_p1, RrC8081_p1, RrC2267_p2, RrC24222_p1, RrC323_p3, RrC900_p8, RrC129_p3, RrC198_p9, RrC26857_p1, RrC6429_p1, RrC3690_p2, RrC13633_p1, RrC8632_p1, RrC2396_p2, RrC20440_p2, RrC14292_p1, RrC4586_p2, RrC491_p3, RrC15303_p1, RrC1998_p1, RrC5429_p3, RrC16426_p1, RrC4_p17, RrC26842_p1, RrC18057_p2,
RrC1538_p1, RrC1749_p3, RrC1832_p5, RrC43820_p1, RrC1034_p3, RrC201_p1, RrC900_p7, RrC11881_p1, RrC460_p2, RrC1541_p4, RrC5713_p1, RrC67_p3, RrC695_p5, RrC862_p7, RrC12638_p2, RrC6515_p1, RrC10032_p1, RrC901_p3, RrC295_p10, RrC9941_p2, RrC17861_p1, RrC10238_p1, RrC2941_p2, RrC8176_p1, RrC14324_p1,
RrC2316_p3, RrC12494_p1, RrC8801_p1, RrC4542_p2, RrC3849_p1, RrC15734_p1, RrC4895_p1, RrC15584_p1, RrC2990_p3, RrC2673_p2, RrC216_p6, RrC3720_p2, RrC286_p3, RrC87_p4, RrC5367_p2, RrC2763_p3, RrC815_p4, RrC760_p1, RrC6071_p2, RrC29256_p1, RrC13072_p1, RrC131_p9, RrC17042_p2, RrC55_p17, RrC9416_p1,
RrC10665_p1, RrC10735_p1, RrC11362_p1, RrC192_p7, RrC765_p3, RrC3247_p3, RrC1395_p1, RrC7405_p2, RrC17720_p2, RrC38803_p1, RrC8833_p2, RrC1904_p4, RrC924_p1, RrC2894_p3, RrC171_p6, RrC6775_p3, RrC1268_p4, RrC11510_p1, RrC10896_p2, RrC7565_p1, RrC628_p2, RrC20547_p1, RrC8650_p2, RrC10258_p1, RrC1034_p2,
RrC5206_p1, RrC45532_p1, RrC3553_p1, RrC15199_p1, RrC825_p3, RrC68_p7, RrC6332_p1, RrC1972_p3
